# Pde6b
Organism: Mus musculus (translated from human by orthology)
Evidence: text mining, prediction, high-throughput screens or automatic expansion of pathway diagrams; not curated as such by hand
Identifier: P23440
Protein name: Rod cGMP-specific 3',5'-cyclic phosphodiesterase subunit beta

Text-mined or predicted regulation:
Crx (Cone-rod homeobox protein) induces transcription of Pde6b [ExTRI; PMID 17141759]
Fiz1 (Flt3-interacting zinc finger protein 1) induces transcription of Pde6b [ExTRI, GEREDB; PMID 17141759]
Transcription factors without a cited paper, each regulates transcription of Pde6b: Ascl1 [ReMap, DoRothEA confidence D]; Ctcf, E2f1, Egr1, Esr1, Ets1, Foxa1, Hnf4a, Runx1 [PAZAR, DoRothEA confidence D]; Stat1 [HOCOMOCO, JASPAR, PAZAR, DoRothEA confidence C]; Tfap2c [HOCOMOCO, PAZAR, DoRothEA confidence C]